Valine, leucine and isoleucine degradation in Methylocystis sp. (strain SC2)
Subsystem of Path2Models BMID000000142642, a genome-scale metabolic model of Methylocystis sp. (strain SC2). It holds 24 reactions and 28 genes.
The model assigns no subsystems; reactions are grouped by the KEGG pathway of their KEGG reaction, so a group may be only a fragment of its pathway. Arrows are two-way because the pipeline did not curate directions.

- CoA + acetoacetyl-CoA(4-) ⇌ 2 acetyl-CoA(4-) in the intracellular. Acetyl-CoA:acetyl-CoA C-acetyltransferase (EC 2.3.1.16, 2.3.1.9), encoded by BN69_1000 or BN69_3068 or BN69_3358. KEGG R00238.
- acetoacetate + acetyl-CoA(4-) ⇌ (3S)-3-hydroxy-3-methylglutaryl-CoA(5-) in the intracellular. (S)-3-hydroxy-3-methylglutaryl-CoA acetoacetate-lyase (acetyl-CoA-forming) (EC 4.1.3.4), encoded by BN69_1003. KEGG R01360.
- H2O + 3-methylglutaconyl-CoA ⇌ (3S)-3-hydroxy-3-methylglutaryl-CoA(5-) in the intracellular. (S)-3-Hydroxy-3-methylglutaryl-CoA hydro-lyase (trans-3-methylglutaconyl-CoA-forming) (EC 4.2.1.18), encoded by BN69_1005. KEGG R02085.
- H(+) + ADP + phosphate + 3-methylglutaconyl-CoA ⇌ ATP + 3-methylbut-2-enoyl-CoA + bicarbonate in the intracellular. 3-Methylcrotonoyl-CoA:carbon-dioxide ligase (ADP-forming) (EC 6.4.1.4), encoded by BN69_1004 or BN69_1006. KEGG R04138.
- H(+) + (S)-methylmalonyl-CoA(5-) + ADP + phosphate ⇌ ATP + bicarbonate + propionyl-CoA(4-) in the intracellular. Propanoyl-CoA:carbon-dioxide ligase (ADP-forming) (EC 6.4.1.3), encoded by BN69_0774 or BN69_3198. KEGG R01859.
- CoA + NAD(+) + (S)-methylmalonate semialdehyde ⇌ NADH(2-) + CO(2) + propionyl-CoA(4-) in the intracellular. (S)-Methylmalonate semialdehyde:NAD+ oxidoreductase (CoA-propanoylating) (EC 1.2.1.27), encoded by BN69_0990. KEGG R00935.
- 2 H(+) + (S)-3-methyl-2-oxovalerate + Thiamine diphosphate ⇌ CO(2) + 2-Methyl-1-hydroxybutyl-TPP in the intracellular. R07603 (EC 1.2.4.4), encoded by BN69_0961 or BN69_2982. KEGG R07603.
- H(+) + [Dihydrolipoyllysine-residue (2-methylpropanoyl)transferase] S-(2-methylbutanoyl)dihydrolipoyllysine + Thiamine diphosphate ⇌ 2-Methyl-1-hydroxybutyl-TPP + Enzyme N6-(lipoyl)lysine in the intracellular. R07604 (EC 1.2.4.4), encoded by BN69_0961 or BN69_2982. KEGG R07604.
- H(+) + NADH(2-) + Enzyme N6-(lipoyl)lysine ⇌ dihydrolipoylprotein + NAD(+) in the intracellular. enzyme N6-(dihydrolipoyl)lysine:NAD+ oxidoreductase (EC 1.8.1.4), encoded by BN69_0961 or BN69_2982 or BN69_1991 or BN69_1992 or BN69_0322 or BN69_0323 or BN69_0324 or BN69_0996 or BN69_0997 or BN69_0998. KEGG R07618.
- dihydrolipoylprotein + 2-methylbutanoyl-CoA ⇌ CoA + [Dihydrolipoyllysine-residue (2-methylpropanoyl)transferase] S-(2-methylbutanoyl)dihydrolipoyllysine in the intracellular. (S)-2-methylbutanoyl-CoA:enzyme N6-(dihydrolipoyl)lysine S-(2-methylbutanoyl)transferase (EC 2.3.1.168), encoded by BN69_0961 or BN69_2982. KEGG R03174.
- 3-hydroxy-2-isobutyrate + NAD(+) ⇌ H(+) + NADH(2-) + (S)-methylmalonate semialdehyde in the intracellular. 3-Hydroxy-2-methylpropanoate:NAD+ oxidoreductase (EC 1.1.1.31, 1.1.1.35), encoded by BN69_3356. KEGG R05066.
- H(+) + NADH(2-) + 2-methylacetoacetyl-CoA(4-) ⇌ (2S,3S)-3-hydroxy-2-methylbutanoyl-CoA(4-) + NAD(+) in the intracellular. (2S,3S)-3-hydroxy-2-methylbutanoyl-CoA:NAD+ oxidoreductase (EC 1.1.1.178, 1.1.1.35), encoded by BN69_3356. KEGG R04203.
- H2O + 2-methylbut-2-enoyl-CoA ⇌ (2S,3S)-3-hydroxy-2-methylbutanoyl-CoA(4-) in the intracellular. (2S,3S)-3-Hydroxy-2-methylbutanoyl-CoA hydro-liase (EC 4.2.1.17), encoded by BN69_1001 or BN69_3356 or BN69_3665. KEGG R04204.
- H(+) + NADH(2-) + NH4(+) + 4-methyl-2-oxopentanoate ⇌ L-leucine zwitterion + H2O + NAD(+) in the intracellular. L-leucine:NAD+ oxidoreductase (deaminating) (EC 1.4.1.9), encoded by BN69_0190. KEGG R01088.
- 4-methyl-2-oxopentanoate + L-glutamate ⇌ L-leucine zwitterion + 2-oxoglutarate in the intracellular. L-Leucine:2-oxoglutarate aminotransferase (EC 2.6.1.42, 2.6.1.6, 2.6.1.67), encoded by BN69_0190. KEGG R01090.
- 3-methyl-2-oxobutanoate + L-glutamate ⇌ L-valine zwitterion + 2-oxoglutarate in the intracellular. L-Valine:2-oxoglutarate aminotransferase (EC 2.6.1.42, 2.6.1.6), encoded by BN69_0190. KEGG R01214.
- 2-oxoglutarate + L-isoleucine zwitterion ⇌ (S)-3-methyl-2-oxovalerate + L-glutamate in the intracellular. L-Isoleucine:2-oxoglutarate aminotransferase (EC 2.6.1.42, 2.6.1.67), encoded by BN69_0190. KEGG R02199.
- H2O + L-isoleucine zwitterion + dioxygen ⇌ NH4(+) + hydrogen peroxide + (S)-3-methyl-2-oxovalerate in the intracellular. L-Isoleucine:oxygen oxidoreductase (deaminating) (EC 1.4.3.2), encoded by BN69_0190. KEGG R02197.
- H(+) + NADH(2-) + NH4(+) + 3-methyl-2-oxobutanoate ⇌ L-valine zwitterion + H2O + NAD(+) in the intracellular. L-Valine:NAD+ oxidoreductase(deaminating) (EC 1.4.1.23, 1.4.1.9), encoded by BN69_0190. KEGG R01434.
- H2O + 3-methylbut-2-enoyl-CoA ⇌ 3-hydroxyisovaleryl-CoA in the intracellular. 3-Hydroxyisopentyl-CoA hydro-lyase (EC 4.2.1.17), encoded by BN69_1001 or BN69_3356 or BN69_3665. KEGG R04137.
- H(+) + isovaleryl-CoA + FAD ⇌ H(+) + FADH2 + 3-methylbut-2-enoyl-CoA in the intracellular. 3-methylbutanoyl-CoA:(acceptor) 2,3-oxidoreductase (EC 1.3.8.4, 1.3.8.7, 1.3.99.10, 1.3.99.3), encoded by BN69_1007. KEGG R04095.
- succinyl-CoA(5-) ⇌ (R)-methylmalonyl-CoA(5-) in the intracellular. (R)-Methylmalonyl-CoA CoA-carbonylmutase (EC 5.4.99.2), encoded by BN69_0753 or BN69_3344. KEGG R00833.
- (R)-methylmalonyl-CoA(5-) ⇌ (S)-methylmalonyl-CoA(5-) in the intracellular. Methylmalonyl-CoA epimerase (EC 5.1.99.1), encoded by BN69_1209. KEGG R02765.
- H2O + methacrylyl-CoA ⇌ (S)-3-hydroxyisobutyryl-CoA in the intracellular. (S)-3-Hydroxyisobutyryl-CoA hydro-lyase (EC 4.2.1.17), encoded by BN69_1001 or BN69_3356 or BN69_3665. KEGG R04224.